Organism: Rhodococcus triatomae. Proteins placed by automatic annotation (unreviewed entries).

Sub-pathway: glycine from L-serine
Step 1 of 1: glycine hydroxymethyltransferase (EC 2.1.2.1). Genes: glyA (SAMN05444695_101176, A0A1G7ZP89)
  (6R)-5,10-methylene-5,6,7,8-tetrahydrofolate + glycine + H2O = (6S)-5,6,7,8-tetrahydrofolate + L-serine [RHEA:15481]

Pathway: glycine biosynthesis (amino-acid biosynthesis) in Rhodococcus triatomae.
